A KEGG organism pathway
Organism: Paradevosia tibetensis (Prokaryotes > Bacteria > Alphaproteobacteria > Paradevosia)
Genes are placed on KEGG's reference pathway by orthology. The organism may not use every step.

Reaction sequence 1 (genes listed for only part of it):
1) Uroporphyrinogen III => Precorrin 2. 2 S-Adenosyl-L-methionine + Uroporphyrinogen III <=> 2 S-Adenosyl-L-homocysteine + Precorrin 2 (R03194, EC 2.1.1.107). Catalysed by uroporphyrin-III C-methyltransferase / precorrin-2 dehydrogenase / sirohydrochlorin ferrochelatase: cobA (FNA67_14305), cobA (FNA67_02365); uroporphyrin-III C-methyltransferase: cobA (FNA67_00745).
2) Precorrin 2 => Sirohydrochlorin. Precorrin 2 + NAD+ <=> Sirohydrochlorin + NADH + H+ (R03947, EC 1.3.1.76). Catalysed by uroporphyrin-III C-methyltransferase / precorrin-2 dehydrogenase / sirohydrochlorin ferrochelatase: cobA.
3) Sirohydrochlorin => Cobalt-sirohydrochlorin. Reaction R05807. No gene is listed for this step.
4) Cobalt-sirohydrochlorin => Cobalt-factor III. Cobalt-sirohydrochlorin + S-Adenosyl-L-methionine <=> Cobalt-factor III + S-Adenosyl-L-homocysteine (R05808, EC 2.1.1.151). Catalysed by precorrin-2/cobalt-factor-2 C20-methyltransferase: FNA67_00855.
5) Cobalt-factor III => Cobalt-precorrin 4. S-Adenosyl-L-methionine + Cobalt-factor III + Reduced acceptor <=> S-Adenosyl-L-homocysteine + Cobalt-precorrin 4 + Acceptor (R11580, EC 2.1.1.272). Catalysed by cobalt-precorrin 5A hydrolase / cobalt-factor III methyltransferase / precorrin-3B C17-methyltransferase: cobJ (FNA67_00860).
6) Cobalt-precorrin 4 => Cobalt-precorrin 5A. Cobalt-precorrin 4 + S-Adenosyl-L-methionine <=> Cobalt-precorrin 5A + S-Adenosyl-L-homocysteine (R05810, EC 2.1.1.271). Catalysed by precorrin-4/cobalt-precorrin-4 C11-methyltransferase: cobM (FNA67_00760).
7) Cobalt-precorrin 5A => Cobalt-precorrin 5B. Cobalt-precorrin 5A + H2O <=> Cobalt-precorrin 5B + Acetaldehyde (R07772, EC 3.7.1.12). Catalysed by cobalt-precorrin 5A hydrolase: FNA67_00765; cobalt-precorrin 5A hydrolase / cobalt-factor III methyltransferase / precorrin-3B C17-methyltransferase: cobJ.
8) Cobalt-precorrin 5B => Cobalt-precorrin 6. Cobalt-precorrin 5B + S-Adenosyl-L-methionine <=> Cobalt-precorrin 6 + S-Adenosyl-L-homocysteine (R07773, EC 2.1.1.195). Catalysed by cobalt-precorrin-5B (C1)-methyltransferase: FNA67_00750.
9) Cobalt-precorrin 6 => Cobalt-dihydro-precorrin 6. Cobalt-precorrin 6 + NADH + H+ <=> Cobalt-dihydro-precorrin 6 + NAD+ (R05812, EC 1.3.1.106). Catalysed by precorrin-6A/cobalt-precorrin-6A reductase: FNA67_00755.
10) Cobalt-dihydro-precorrin 6 => Cobalt-precorrin 7. Cobalt-dihydro-precorrin 6 + S-Adenosyl-L-methionine <=> Cobalt-precorrin 7 + S-Adenosyl-L-homocysteine + CO2 (R07774, EC 2.1.1.196). Catalysed by precorrin-6B C5,15-methyltransferase / cobalt-precorrin-6B C5,C15-methyltransferase: cbiE (FNA67_00770).
11) Cobalt-precorrin 7 => Cobalt-precorrin 8. Cobalt-precorrin 7 + S-Adenosyl-L-methionine <=> Cobalt-precorrin 8 + S-Adenosyl-L-homocysteine (R07775, EC 2.1.1.289). Catalysed by precorrin-6B C5,15-methyltransferase / cobalt-precorrin-6B C5,C15-methyltransferase: cbiE.
12) Cobalt-precorrin 8 <=> Cobyrinate (R05814, EC 5.4.99.60). Catalysed by precorrin-8X/cobalt-precorrin-8 methylmutase: cobH (FNA67_00775), FNA67_00850.
13) Cobyrinate => Cob(II)yrinate a,c diamide. Cobyrinate + 2 L-Glutamine + 2 ATP + 2 H2O <=> Cob(II)yrinate a,c diamide + 2 L-Glutamate + 2 ADP + 2 Orthophosphate (R05815, EC 6.3.5.11). Catalysed by cobyrinic acid a,c-diamide synthase: FNA67_00740.

Reaction sequence 2 (genes listed for only part of it):
1) Uroporphyrinogen III => Precorrin 2. Reaction R03194 (cobA), as in step 1 of reaction sequence 1.
2) Precorrin 2 => Precorrin 3A. S-Adenosyl-L-methionine + Precorrin 2 <=> S-Adenosyl-L-homocysteine + Precorrin 3A + H+ (R03948, EC 2.1.1.130). Catalysed by precorrin-2/cobalt-factor-2 C20-methyltransferase: FNA67_00855.
3) Precorrin 3A => Precorrin 3B. Precorrin 3A + Oxygen + NADH + H+ <=> Precorrin 3B + NAD+ + H2O (R05217, EC 1.14.13.83). Catalysed by precorrin-3B synthase: cobG (FNA67_00845).
4) Precorrin 3B => Precorrin 4. S-Adenosyl-L-methionine + Precorrin 3B <=> S-Adenosyl-L-homocysteine + Precorrin 4 (R05180, EC 2.1.1.131). Catalysed by cobalt-precorrin 5A hydrolase / cobalt-factor III methyltransferase / precorrin-3B C17-methyltransferase: cobJ.
5) Precorrin 4 => Precorrin 5. S-Adenosyl-L-methionine + Precorrin 4 <=> S-Adenosyl-L-homocysteine + Precorrin 5 (R05181, EC 2.1.1.133). Catalysed by precorrin-4/cobalt-precorrin-4 C11-methyltransferase: cobM.
6) Precorrin 5 => Precorrin 6X. Reaction R05219. No gene is listed for this step.
7) Precorrin 6X => Precorrin 6Y. Precorrin 6Y + NADP+ <=> Precorrin 6X + NADPH + H+ (R05150, EC 1.3.1.54). Catalysed by precorrin-6A/cobalt-precorrin-6A reductase: FNA67_00755.
8) Precorrin 6Y => Precorrin 8X. 2 S-Adenosyl-L-methionine + Precorrin 6Y <=> 2 S-Adenosyl-L-homocysteine + Precorrin 8X + CO2 (R05149, EC 2.1.1.132). Catalysed by precorrin-6B C5,15-methyltransferase / cobalt-precorrin-6B C5,C15-methyltransferase: cbiE.
9) Precorrin 8X <=> Hydrogenobyrinate (R05177, EC 5.4.99.61). Catalysed by precorrin-8X/cobalt-precorrin-8 methylmutase: cobH, FNA67_00850.
10) Hydrogenobyrinate => Hydrogenobyrinate a,c diamide. Hydrogenobyrinate + 2 L-Glutamine + 2 ATP + 2 H2O <=> Hydrogenobyrinate a,c diamide + 2 Orthophosphate + 2 L-Glutamate + 2 ADP (R05224, EC 6.3.5.9). Catalysed by cobyrinic acid a,c-diamide synthase: FNA67_00740.
11) Hydrogenobyrinate a,c diamide => Cob(II)yrinate a,c diamide. Hydrogenobyrinate a,c diamide + Cobalt ion + ATP + H2O <=> Cob(II)yrinate a,c diamide + Orthophosphate + ADP + H+ (R05227, EC 6.6.1.2). Catalysed by cobaltochelatase CobN: cobN (FNA67_01975); cobaltochelatase CobS: cobS (FNA67_19090); cobaltochelatase CobT: cobT (FNA67_19100).

Reaction sequence 3 (genes listed for only part of it):
1) L-Glutamate => L-Glutamyl-tRNA(Glu). tRNA(Glu) + L-Glutamate + ATP <=> L-Glutamyl-tRNA(Glu) + Diphosphate + AMP (R05578, EC 6.1.1.17). Catalysed by glutamyl-tRNA synthetase: FNA67_06890, FNA67_10110.
2) L-Glutamyl-tRNA(Glu) => (S)-4-Amino-5-oxopentanoate. Reaction R04109. No gene is listed for this step.
3) (S)-4-Amino-5-oxopentanoate => 5-Aminolevulinate. 5-Aminolevulinate <=> (S)-4-Amino-5-oxopentanoate (R02272, EC 5.4.3.8). Catalysed by glutamate-1-semialdehyde 2,1-aminomutase: FNA67_07360, FNA67_09085.
4) 5-Aminolevulinate => Porphobilinogen. 2 5-Aminolevulinate <=> Porphobilinogen + 2 H2O (R00036, EC 4.2.1.24). Catalysed by porphobilinogen synthase: hemB (FNA67_09320).
5) Porphobilinogen => Hydroxymethylbilane. 4 Porphobilinogen + H2O <=> Hydroxymethylbilane + 4 Ammonia (R00084, EC 2.5.1.61). Catalysed by hydroxymethylbilane synthase: hemC (FNA67_20515).
6) Hydroxymethylbilane => Uroporphyrinogen III. Hydroxymethylbilane <=> Uroporphyrinogen III + H2O (R03165, EC 4.2.1.75). Catalysed by uroporphyrinogen-III synthase: FNA67_20510.
7) Uroporphyrinogen III => Coproporphyrinogen III. Uroporphyrinogen III <=> Coproporphyrinogen III + 4 CO2 (R03197, EC 4.1.1.37). Catalysed by uroporphyrinogen decarboxylase: FNA67_21055.
8) Coproporphyrinogen III => Protoporphyrinogen IX. Coproporphyrinogen III + Oxygen <=> Protoporphyrinogen IX + 2 CO2 + 2 H2O (R03220, EC 1.3.3.3). Catalysed by coproporphyrinogen III oxidase: hemF (FNA67_16115).
9) Protoporphyrinogen IX => Protoporphyrin. Protoporphyrinogen IX + 3 Acceptor <=> Protoporphyrin + 3 Reduced acceptor (R12605, EC 1.3.99.-). Catalysed by protoporphyrinogen IX oxidase: hemJ (FNA67_21050).
10) Protoporphyrin => Heme. Protoporphyrin + Fe2+ <=> Heme + 2 H+ (R00310, EC 4.98.1.1). Catalysed by protoporphyrin/coproporphyrin ferrochelatase: FNA67_18440.

Reaction sequence 4 (genes listed for only part of it):
1) Cob(II)yrinate a,c diamide => Adenosyl cobyrinate a,c diamide. 2 ATP + 2 Cob(II)yrinate a,c diamide + [Reduced NADPH---hemoprotein reductase] <=> 2 Triphosphate + 2 Adenosyl cobyrinate a,c diamide + [Oxidized NADPH---hemoprotein reductase] (R12184, EC 2.5.1.17). Catalysed by cob(I)alamin adenosyltransferase: FNA67_19440; cob(I)alamin adenosyltransferase: cobO (FNA67_01985).
2) Adenosyl cobyrinate a,c diamide => Adenosyl cobyrinate hexaamide. Adenosyl cobyrinate a,c diamide + 4 L-Glutamine + 4 ATP + 4 H2O <=> Adenosyl cobyrinate hexaamide + 4 L-Glutamate + 4 Orthophosphate + 4 ADP (R05225, EC 6.3.5.10). Catalysed by adenosylcobyric acid synthase: FNA67_00735.
3) Adenosyl cobyrinate hexaamide => Adenosyl cobinamide. ATP + Adenosyl cobyrinate hexaamide + (R)-1-Aminopropan-2-ol <=> ADP + Orthophosphate + Adenosyl cobinamide (R07302, EC 6.3.1.10). Catalysed by adenosylcobinamide-phosphate synthase: cobD (FNA67_00730).
4) Adenosyl cobinamide => Adenosyl cobinamide phosphate. Adenosyl cobinamide + ATP <=> Adenosyl cobinamide phosphate + ADP (R05221, EC 2.7.1.156). Catalysed by adenosylcobinamide kinase / adenosylcobinamide-phosphate guanylyltransferase: cobU (FNA67_00725). Alternatively: Adenosyl cobinamide + GTP <=> Adenosyl cobinamide phosphate + GDP (R06558, EC 2.7.1.156). Catalysed by adenosylcobinamide kinase / adenosylcobinamide-phosphate guanylyltransferase: cobU.
Alternative to steps 3-4: Adenosyl cobyrinate hexaamide => Adenosyl cobinamide phosphate. Adenosyl cobyrinate hexaamide + D-1-Aminopropan-2-ol O-phosphate + ATP <=> Adenosyl cobinamide phosphate + ADP + Orthophosphate (R06529, EC 6.3.1.10). Catalysed by adenosylcobinamide-phosphate synthase: cobD.
5) Adenosyl cobinamide phosphate => Adenosine-GDP-cobinamide. Adenosyl cobinamide phosphate + GTP <=> Adenosine-GDP-cobinamide + Diphosphate (R05222, EC 2.7.7.62). Catalysed by adenosylcobinamide kinase / adenosylcobinamide-phosphate guanylyltransferase: cobU.
6) New starting compound: Dimethylbenzimidazole => N1-(5-Phospho-alpha-D-ribosyl)-5,6-dimethylbenzimidazole. Nicotinate D-ribonucleotide + Dimethylbenzimidazole <=> Nicotinate + N1-(5-Phospho-alpha-D-ribosyl)-5,6-dimethylbenzimidazole + H+ (R04148, EC 2.4.2.21). Catalysed by nicotinate-nucleotide--dimethylbenzimidazole phosphoribosyltransferase: cobT (FNA67_06825).
7) N1-(5-Phospho-alpha-D-ribosyl)-5,6-dimethylbenzimidazole => alpha-Ribazole. Reaction R04594. No gene is listed for this step.
8) Adenosine-GDP-cobinamide + alpha-Ribazole => Cobamide coenzyme. Cobamide coenzyme + GMP <=> Adenosine-GDP-cobinamide + alpha-Ribazole (R05223, EC 2.7.8.26). Catalysed by adenosylcobinamide-GDP ribazoletransferase: cobS (FNA67_06820).

Further reactions:
Coproporphyrin III => Fe-coproporphyrin III. Fe-coproporphyrin III + 2 H+ <=> Coproporphyrin III + Fe2+ (R11329, EC 4.99.1.9). Catalysed by protoporphyrin/coproporphyrin ferrochelatase: FNA67_18440.
Glycine => 5-Aminolevulinate. Succinyl-CoA + Glycine <=> 5-Aminolevulinate + CoA + CO2 (R00830, EC 2.3.1.37). Catalysed by 5-aminolevulinate synthase: hemA (FNA67_04080).
Sirohydrochlorin => Siroheme. Siroheme + 2 H+ <=> Fe2+ + Sirohydrochlorin (R02864, EC 4.99.1.4). Catalysed by uroporphyrin-III C-methyltransferase / precorrin-2 dehydrogenase / sirohydrochlorin ferrochelatase: cobA.
Cob(I)yrinate a,c diamide => Adenosyl cobyrinate a,c diamide. Cob(I)yrinate a,c diamide + ATP <=> Adenosyl cobyrinate a,c diamide + Triphosphate (R05220, EC 2.5.1.17). Catalysed by cob(I)alamin adenosyltransferase: FNA67_19440; cob(I)alamin adenosyltransferase: cobO.
Uroporphyrinogen I => Coproporphyrinogen I. Uroporphyrinogen I <=> Coproporphyrinogen I + 4 CO2 (R04972, EC 4.1.1.37). Catalysed by uroporphyrinogen decarboxylase: FNA67_21055.
Fe2+ => Fe3+. Oxygen + 4 Fe2+ + 4 H+ <=> 4 Fe3+ + 2 H2O (R00078, EC 1.16.3.1). Catalysed by bacterioferritin: bfr (FNA67_18865).
Heme => Heme O. Heme + H2O + trans,trans-Farnesyl diphosphate <=> Heme O + Diphosphate (R07411, EC 2.5.1.141). Catalysed by heme o synthase: FNA67_05210.
Heme O => Heme A. Heme O + H2O + 2 Acceptor <=> Heme A + 2 Reduced acceptor (R07412, EC 1.17.99.9). Catalysed by heme a synthase: FNA67_09830.
Heme => Biliverdin-IX-delta + Fe2+. Heme + 3 Reduced acceptor + 3 Oxygen <=> Biliverdin-IX-delta + CO + Fe2+ + 3 Acceptor + 3 H2O (R11816, EC 1.14.99.58). Catalysed by heme oxygenase (biliverdin-IX-beta and delta-forming): FNA67_07390.
Heme => Biliverdin-IX-beta + Fe2+. Heme + 3 Reduced acceptor + 3 Oxygen <=> Biliverdin-IX-beta + CO + Fe2+ + 3 Acceptor + 3 H2O (R11817, EC 1.14.99.58). Catalysed by heme oxygenase (biliverdin-IX-beta and delta-forming): FNA67_07390.
Cob(I)alamin => Cobamide coenzyme. ATP + Cob(I)alamin <=> Triphosphate + Cobamide coenzyme (R01492, EC 2.5.1.17). Catalysed by cob(I)alamin adenosyltransferase: FNA67_19440; cob(I)alamin adenosyltransferase: cobO.
Cobinamide => Adenosyl cobinamide. ATP + Cobinamide <=> Triphosphate + Adenosyl cobinamide (R07268, EC 2.5.1.17). Catalysed by cob(I)alamin adenosyltransferase: FNA67_19440; cob(I)alamin adenosyltransferase: cobO.

This pathway is Porphyrin metabolism - Paradevosia tibetensis.
KEGG pathway yti00860
Class: Metabolism > Metabolism of cofactors and vitamins

Porphyrins are a group of chemical compounds with the backbone ring structure consisting of four linked pyrrole units. Metal complexes of porphyrins, as well as those of corrinoids with the one-carbon shorter ring structure, play important biological roles. They include iron-containing heme, magnesium-containing chlorophyll, nickel-containing coenzyme F430 and cobalt-containing cobamide (such as vitamin B12 coenzyme) as shown in this map.
